Pathway: Pathogenic Escherichia coli infection - Escherichia ruysiae
KEGG pathway eruy05130
Organism: Escherichia ruysiae (Prokaryotes > Bacteria > Enterobacteria > Escherichia)
The steps and any description are KEGG's general ones. This genome's genes are matched to them by orthology.
Class: Human Diseases > Infectious disease: bacterial

[Genes]
gap (OSH18_02100): type I glyceraldehyde-3-phosphate dehydrogenase [K00134; EC 1.2.1.12]
gapA (OSH18_03575): glyceraldehyde-3-phosphate dehydrogenase [K00134; EC 1.2.1.12]
